One subsystem of AGORA2 Staphylococcus pasteuri BAB3, a genome-scale metabolic model of Staphylococcus pasteuri BAB3, version 2.01: 5 reactions and 6 genes.

1. Hydroxymethylglutaryl CoA synthase, EC 2.3.3.10
   CoA + H+ + Hydroxymethylglutaryl-CoA <=> Acetoacetyl-CoA + Acetyl-CoA + H2O  (cytosol)
   Genes: Staphylococcus_pasteuri_BAB3__.RAST.CDS.1668
   MetaNetX MNXR100660

2. Mevalonate Kinase (ATP) Cytosol
   ATP + (R)-mevalonate => (R)-5-phosphonatomevalonate(3-) + ADP + H+  (cytosol)
   Genes: Staphylococcus_pasteuri_BAB3__.RAST.CDS.297
   MetaNetX MNXR3507

3. Phosphomevalonate Kinase, Cytosol
   (R)-5-phosphonatomevalonate(3-) + ATP => (R)-5-Diphosphomevalonate + ADP  (cytosol)
   Genes: Staphylococcus_pasteuri_BAB3__.RAST.CDS.299
   MetaNetX MNXR69766

4. Diphosphomevalonate Decarboxylase, Cytosol
   (R)-5-Diphosphomevalonate + ATP => ADP + CO2 + Isopentenyl diphosphate + phosphate  (cytosol)
   Genes: Staphylococcus_pasteuri_BAB3__.RAST.CDS.298
   MetaNetX MNXR68753

5. Isopentenyl-Diphosphate D-Isomerase, EC 5.3.3.2
   Isopentenyl diphosphate <=> Dimethylallyl diphosphate  (cytosol)
   Genes: Staphylococcus_pasteuri_BAB3__.RAST.CDS.2068 or Staphylococcus_pasteuri_BAB3__.RAST.CDS.1859
   Rhea 23287; KEGG R01123; MetaNetX MNXR100796

Subsystem: Squalene and cholesterol synthesis